Organism: Lactobacillus rodentium. Proteins placed by automatic annotation (unreviewed entries).

Member: glucose-6-phosphate isomerase (EC 5.3.1.9). Genes: pgi (LrDSM24759_05140, A0A2Z6TEJ1)
  alpha-D-glucose 6-phosphate = beta-D-fructose 6-phosphate [RHEA:11816]
Member: triose-phosphate isomerase (EC 5.3.1.1). Genes: tpiA (LrDSM24759_04740, A0A2Z6TEG1)
  D-glyceraldehyde 3-phosphate = dihydroxyacetone phosphate [RHEA:18585]

Pathway: gluconeogenesis (carbohydrate biosynthesis) in Lactobacillus rodentium.
